Pathway: Neuroactive ligand-receptor interaction - Bactrocera oleae (olive fruit fly)
KEGG pathway bod04080
Organism: Bactrocera oleae (olive fruit fly) (Eukaryotes > Animals > Insects > Diptera)
The steps and any description are KEGG's general ones. This genome's genes are matched to them by orthology.
Class: Environmental Information Processing > Signaling molecules and interaction

Interactions and regulation (reference wiring, genes placed by orthology):
  Key: -> activation, -| inhibition, => induced expression, =| repressed expression, --- binding, -+- dissociation, ..> indirect effect, -/- lost interaction, ... state change.
  Acetylcholine -> mAChR-A/mAChR-B/mAChR-C
  Dopamine -> Dop1R1/Dop2R/Dop1R2
  Calcitonin -> Dh31-R
  N-Acetylaspartylglutamate -> Nmdar1/Nmdar2
  4-Aminobutanoate -> Grd group (Grd, Lcch3, Rdl, 106618280 [GABRA])
  Serotonin -> 5-HT1B group (5-HT1B, 5-HT1A, 5-HT2A, 106620471 [HTR2], 138856987 [HTR2], 5-HT7)
  L-Glutamate -> Nmdar1/Nmdar2/106623625 [GRIA3]
  L-Aspartate -> Nmdar1/Nmdar2/106623625 [GRIA3]
  L-Cysteate -> Nmdar1/Nmdar2/106623625 [GRIA3]
  L-Homocysteic acid -> Nmdar1/Nmdar2/106623625 [GRIA3]
  Gpa2/Gpb5 -> Lgr1
  Bombesin -> CCHa2-R/CCHa1-R
  Porphyrin -> Tspo
  106617592 [INSL5] -> Lgr3
  Adenosine -> AdoR
  Progesterone -> MSBP
  Progesterone -> MSBP

Genes:
  mAChR-A (106618138): muscarinic acetylcholine receptor DM1 [K04131]
  mAChR-B (106625216): probable muscarinic acetylcholine receptor gar-1 isoform X1 [K04131]
  mAChR-C (106616068): octopamine receptor beta-2R [K04134]
  Dop1R1 (106619266): dopamine receptor 1 isoform X1 [K04144]
  Dop2R (106616691): dopamine D2-like receptor isoform X1 [K04145]
  Dop1R2 (106619640): dopamine receptor 2 [K04148]
  5-HT1B (106614544): 5-hydroxytryptamine receptor 2B [K04153]
  5-HT1A (106619516): 5-hydroxytryptamine receptor 2A [K04153]
  5-HT2A (106619756): 5-hydroxytryptamine receptor 2A [K04157]
  106620471: 5-hydroxytryptamine receptor 2A [K04157]
  138856987: uncharacterized protein [K04157]
  5-HT7 (106622093): 5-hydroxytryptamine receptor 1 [K04163]
  CCHa2-R (106618662): neuropeptide CCHamide-2 receptor [K04170]
  CCHa1-R (106626742): neuropeptide CCHamide-1 receptor isoform X1 [K04170]
  106616674: uncharacterized protein [K04194]
  106616675: cholecystokinin receptor-like [K04194]
  106624508: gastrin/cholecystokinin type
  106614783: uncharacterized protein isoform X1 [K05052]
  PK1-R (106616012): pyrokinin-1 receptor [K05052]
  CapaR (106619066): neuropeptides capa receptor isoform X1 [K05052]
  106626475: uncharacterized protein isoform X1 [K05052]
  118679718: growth hormone secretagogue receptor type 1-like [K05052]
  SIFaR (106617239): neuropeptide SIFamide receptor [K08375]
  CCAP-R (106625969): cardioacceleratory peptide receptor isoform X1 [K08376]
  TkR86C (106622652): tachykinin-like peptides receptor 86C isoform X1 [K04224]
  TkR99D (106623999): tachykinin-like peptides receptor 99D isoform X1 [K04224]
  106618591: trypsin beta-like [K01312; EC 3.4.21.4]
  106620287: trypsin beta [K01312; EC 3.4.21.4]
  106623656: trypsin-1 [K01312; EC 3.4.21.4]
  106626729: trypsin alpha [K01312; EC 3.4.21.4]
  106626748: trypsin-3 [K01312; EC 3.4.21.4]
  106626799: trypsin [K01312; EC 3.4.21.4]
  106626891: trypsin theta [K01312; EC 3.4.21.4]
  118681700: trypsin alpha-like [K01312; EC 3.4.21.4]
  118683149: trypsin alpha-like [K01312; EC 3.4.21.4]
  118683150: trypsin alpha [K01312; EC 3.4.21.4]
  Gpa2 (106627150): thyrostimulin alpha-2 subunit [K25483]
  Gpb5 (106627147): thyrostimulin beta-5 subunit [K25484]
  Lgr1 (106622289): follicle-stimulating hormone receptor isoform X1 [K04249]
  AdoR (106617144): uncharacterized protein AdoR [K04266]
  106617592: probable insulin-like peptide 4 [K22001]
  Lgr3 (106624980): relaxin receptor 2 [K04307]
  Dh31-R (106623560): LOW QUALITY PROTEIN: calcitonin gene-related peptide type 1 receptor [K04577]
  Dh44-R2 (106621407): diuretic hormone receptor isoform X1 [K04578]
  Dh44-R1 (106625976): diuretic hormone receptor isoform X1 [K04578]
  GABA-B-R2 (106614543): gamma-aminobutyric acid type
  GABA-B-R1 (106614889): gamma-aminobutyric acid type
  GABA-B-R3 (106623734): gamma-aminobutyric acid type
  Nmdar1 (106618063): glutamate [NMDA] receptor subunit 1 [K05208]
  Nmdar2 (106617140): glutamate receptor ionotropic, NMDA 2B [K05210]
  Grd (106616383): gamma-aminobutyric acid receptor alpha-like isoform X1 [K05175]
  106618280: gamma-aminobutyric acid receptor subunit alpha-2 [K05175]
  Lcch3 (106618290): gamma-aminobutyric acid receptor subunit beta-like [K05181]
  Rdl (106624722): gamma-aminobutyric acid receptor subunit beta isoform X1 [K05181]
  106623625: glutamate receptor 1 isoform X1 [K05199]
  Tspo (106626951): translocator protein [K05770]
  MSBP (118681294): membrane-associated progesterone receptor component 1 [K17278]
